Organism: Amycolatopsis cihanbeyliensis. Proteins placed by automatic annotation (unreviewed entries).

Sub-pathway: IMP from hypoxanthine
Step 1 of 1: hypoxanthine phosphoribosyltransferase (EC 2.4.2.8). Genes: FB471_4300 (A0A542DN21)
  GMP + diphosphate = guanine + 5-phospho-alpha-D-ribose 1-diphosphate [RHEA:25424]
  IMP + diphosphate = hypoxanthine + 5-phospho-alpha-D-ribose 1-diphosphate [RHEA:17973]

Pathway: IMP biosynthesis via salvage pathway (purine metabolism) in Amycolatopsis cihanbeyliensis.
